altered Notch signaling pathway involving the main players
Canis lupus familiaris, Rat Genome Database Pathway Ontology annotations

An altered Notch signaling pathway due to mutation(s) in the main players. They include receptor(s), ligand(s), and members of the CSL complex.

Identifier: PW:0000340
Parent terms: is a altered Notch signaling pathway
Evidence codes: ISO sequence orthology

Genes annotated directly (4):
- NOTCH1 (notch receptor 1): ISO PMID:15472075
- DLL3 (delta like canonical Notch ligand 3): ISO PMID:12141422
- NOTCH3 (notch receptor 3): ISO PMID:9388399
- JAG1 (jagged canonical Notch ligand 1): ISO PMID:15057910
